Organism: Flavobacterium hercynium. Proteins placed by automatic annotation (unreviewed entries).

Member: enoyl-[acyl-carrier-protein] reductase (NADH) (EC 1.3.1.9); trans-2-enoyl-CoA reductase (NAD(+)) (EC 1.3.1.44). Genes: fabV (B0A66_11320, A0A226HAF3)
  a 2,3-saturated acyl-[ACP] + NAD(+) = a (2E)-enoyl-[ACP] + NADH + H(+) [RHEA:10240]
  a 2,3-saturated acyl-CoA + NAD(+) = a (2E)-enoyl-CoA + NADH + H(+) [RHEA:18177]
Member: beta-ketoacyl-[acyl-carrier-protein] synthase III (EC 2.3.1.180). Genes: fabH (B0A66_16285, A0A226H1I2), fabH (B0A66_13485, A0A226H8P2), fabH (B0A66_09705, A0A226HEM6)
  malonyl-[ACP] + acetyl-CoA + H(+) = 3-oxobutanoyl-[ACP] + CO2 + CoA [RHEA:12080]
Member: 3-oxoacyl-[acyl-carrier-protein] reductase (EC 1.1.1.100). Genes: B0A66_15450 (A0A226H249)
  a (3R)-hydroxyacyl-[ACP] + NADP(+) = a 3-oxoacyl-[ACP] + NADPH + H(+) [RHEA:17397]
Member: beta-ketoacyl-[acyl-carrier-protein] synthase I (EC 2.3.1.41); beta-ketoacyl-[acyl-carrier-protein] synthase II (EC 2.3.1.179). Genes: B0A66_04595 (A0A226HJ24)
  a fatty acyl-[ACP] + malonyl-[ACP] + H(+) = a 3-oxoacyl-[ACP] + holo-[ACP] + CO2 [RHEA:22836]
  (9Z)-hexadecenoyl-[ACP] + malonyl-[ACP] + H(+) = 3-oxo-(11Z)-octadecenoyl-[ACP] + holo-[ACP] + CO2 [RHEA:55040]
Other members. Genes: B0A66_16290 (A0A226H114), acpP (B0A66_04790, A0A226HJB5), acpP (B0A66_04600, A0A226HLI3)

Pathway: fatty acid biosynthesis (lipid metabolism) in Flavobacterium hercynium.
